Organism: Rhizophagus clarus. Proteins placed by automatic annotation (unreviewed entries).

Sub-pathway: S-adenosylmethioninamine from S-adenosyl-L-methionine
Step 1 of 1: adenosylmethionine decarboxylase (EC 4.1.1.50). Genes: RclHR1_08540005 (A0A2Z6S1C2)
  S-adenosyl-L-methionine + H(+) = S-adenosyl 3-(methylsulfanyl)propylamine + CO2 [RHEA:15981]

Pathway: S-adenosylmethioninamine biosynthesis (amine and polyamine biosynthesis) in Rhizophagus clarus.
